AGORA2 Tessaracoccus massiliensis SIT6: Thiamine metabolism
Organism: Tessaracoccus massiliensis SIT6
7 reactions and 7 genes.

1. thiazole phosphate synthesis (THZPSN)
   ATP + L-cysteine + 1-deoxy-D-xylulose 5-phosphate + L-tyrosine -> 4-Hydroxy-benzyl alcohol + 4-Methyl-5-(2-phosphoethyl)-thiazole + L-alanine + AMP + CO2 + H2O + H+ + Diphosphate  (cytosol)
   Genes: unknown gene and BN1186_RS02200 and unknown genes and BN1186_RS13175 and unknown gene

2. thiamine-phosphate diphosphorylase (TMPPP), EC 2.5.1.3
   2-Methyl-4-amino-5-hydroxymethylpyrimidine diphosphate + 4-Methyl-5-(2-phosphoethyl)-thiazole + H+ -> Diphosphate + Thiamin monophosphate  (cytosol)
   Genes: BN1186_RS00680

3. thiamine-phosphate kinase (TMPK), EC 2.7.4.16
   ATP + Thiamin monophosphate -> ADP + Thiamine diphosphate  (cytosol)
   Genes: BN1186_RS13775

4. thiaminase (TMN), EC 3.5.99.2
   H2O + Thiamin -> 4-Amino-5-hydroxymethyl-2-methylpyrimidine + 4-Methyl-5-(2-hydroxyethyl)-thiazole + H+  (cytosol)
   Genes: BN1186_RS00670

5. hydroxymethylpyrimidine kinase (ATP) (HMPK1), EC 2.7.1.49
   4-Amino-5-hydroxymethyl-2-methylpyrimidine + ATP -> 4-Amino-2-methyl-5-phosphomethylpyrimidine + ADP + H+  (cytosol)
   Genes: BN1186_RS00675

6. phosphomethylpyrimidine kinase (PMPK), EC 2.7.4.7
   4-Amino-2-methyl-5-phosphomethylpyrimidine + ATP -> 2-Methyl-4-amino-5-hydroxymethylpyrimidine diphosphate + ADP  (cytosol)
   Genes: BN1186_RS00675

7. hydroxyethylthiazole kinase (HETZK), EC 2.7.1.50
   4-Methyl-5-(2-hydroxyethyl)-thiazole + ATP -> 4-Methyl-5-(2-phosphoethyl)-thiazole + ADP + H+  (cytosol)
   Genes: BN1186_RS00685

Genes: BN1186_RS00685, BN1186_RS00675, BN1186_RS02200, BN1186_RS13175, BN1186_RS00670, BN1186_RS13775, BN1186_RS00680